Aminoacyl-tRNA biosynthesis - Nocardia tengchongensis
KEGG pathway ntc00970
Organism: Nocardia tengchongensis (Prokaryotes > Bacteria > Actinomycetota > Nocardia)
The steps and any description are KEGG's general ones. This genome's genes are matched to them by orthology.
Class: Genetic Information Processing > Translation

Reactions
- L-Tyrosine => L-Tyrosyl-tRNA(Tyr). ATP + L-Tyrosine + tRNA(Tyr) <=> AMP + Diphosphate + L-Tyrosyl-tRNA(Tyr) (R02918, EC 6.1.1.1). Catalysed by tyrosyl-tRNA synthetase: KHQ06_19070.
- L-Asparaginyl-tRNA(Asn) => L-Aspartyl-tRNA(Asn). L-Asparaginyl-tRNA(Asn) + L-Glutamate + Orthophosphate + ADP <=> L-Aspartyl-tRNA(Asn) + L-Glutamine + ATP + H2O (R04212, EC 6.3.5.6). Catalysed by aspartyl-tRNA(Asn)/glutamyl-tRNA(Gln) amidotransferase subunit A: gatA (KHQ06_34415); aspartyl-tRNA(Asn)/glutamyl-tRNA(Gln) amidotransferase subunit B: gatB (KHQ06_34305); aspartyl-tRNA(Asn)/glutamyl-tRNA(Gln) amidotransferase subunit C: gatC (KHQ06_34420).
- Glutaminyl-tRNA => L-Glutamyl-tRNA(Gln). Glutaminyl-tRNA + L-Glutamate + Orthophosphate + ADP <=> L-Glutamyl-tRNA(Gln) + L-Glutamine + ATP + H2O (R03905, EC 6.3.5.7). Catalysed by aspartyl-tRNA(Asn)/glutamyl-tRNA(Gln) amidotransferase subunit A: gatA; aspartyl-tRNA(Asn)/glutamyl-tRNA(Gln) amidotransferase subunit B: gatB; aspartyl-tRNA(Asn)/glutamyl-tRNA(Gln) amidotransferase subunit C: gatC.
- Glycine => Glycyl-tRNA(Gly). ATP + Glycine + tRNA(Gly) <=> AMP + Diphosphate + Glycyl-tRNA(Gly) (R03654, EC 6.1.1.14). Catalysed by glycyl-tRNA synthetase: KHQ06_15395.
- L-Histidine => L-Histidyl-tRNA(His). ATP + L-Histidine + tRNA(His) <=> AMP + Diphosphate + L-Histidyl-tRNA(His) (R03655, EC 6.1.1.21). Catalysed by histidyl-tRNA synthetase: hisS (KHQ06_28860).
- L-Lysine => L-Lysyl-tRNA. ATP + L-Lysine + tRNA(Lys) <=> AMP + Diphosphate + L-Lysyl-tRNA (R03658, EC 6.1.1.6). Catalysed by lysyl-tRNA synthetase, class II: lysS (KHQ06_08370).
- L-Methionine => L-Methionyl-tRNA. ATP + L-Methionine + tRNA(Met) <=> AMP + Diphosphate + L-Methionyl-tRNA (R03659, EC 6.1.1.10). Catalysed by methionyl-tRNA synthetase: KHQ06_10880.
- L-Methionyl-tRNA + 10-Formyltetrahydrofolate <=> Tetrahydrofolate + N-Formylmethionyl-tRNA (R03940, EC 2.1.2.9). Catalysed by methionyl-tRNA formyltransferase: fmt (KHQ06_28475).
- L-Phenylalanine => L-Phenylalanyl-tRNA(Phe). ATP + L-Phenylalanine + tRNA(Phe) <=> AMP + Diphosphate + L-Phenylalanyl-tRNA(Phe) (R03660, EC 6.1.1.20). Catalysed by phenylalanyl-tRNA synthetase alpha chain: pheS (KHQ06_18685); phenylalanyl-tRNA synthetase beta chain: KHQ06_18690.
- L-Proline => L-Prolyl-tRNA(Pro). ATP + L-Proline + tRNA(Pro) <=> AMP + Diphosphate + L-Prolyl-tRNA(Pro) (R03661, EC 6.1.1.15). Catalysed by prolyl-tRNA synthetase: KHQ06_32665.
- L-Threonine => L-Threonyl-tRNA(Thr). ATP + L-Threonine + tRNA(Thr) <=> AMP + Diphosphate + L-Threonyl-tRNA(Thr) (R03663, EC 6.1.1.3). Catalysed by threonyl-tRNA synthetase: KHQ06_29305.
- L-Tryptophan => L-Tryptophanyl-tRNA(Trp). ATP + L-Tryptophan + tRNA(Trp) <=> AMP + Diphosphate + L-Tryptophanyl-tRNA(Trp) (R03664, EC 6.1.1.2). Catalysed by tryptophanyl-tRNA synthetase: trpS (KHQ06_00815), trpS (KHQ06_19295).
- L-Valine => L-Valyl-tRNA(Val). ATP + L-Valine + tRNA(Val) <=> AMP + Diphosphate + L-Valyl-tRNA(Val) (R03665, EC 6.1.1.9). Catalysed by valyl-tRNA synthetase: KHQ06_35495.
- L-Aspartate => L-Aspartyl-tRNA(Asp). tRNA(Asp) + L-Aspartate + ATP <=> L-Aspartyl-tRNA(Asp) + Diphosphate + AMP (R05577, EC 6.1.1.12). Catalysed by aspartyl-tRNA synthetase: aspS (KHQ06_28780).
- L-Glutamate => L-Glutamyl-tRNA(Glu). tRNA(Glu) + L-Glutamate + ATP <=> L-Glutamyl-tRNA(Glu) + Diphosphate + AMP (R05578, EC 6.1.1.17). Catalysed by glutamyl-tRNA synthetase: gluQRS (KHQ06_07150), KHQ06_34125.

Other genes on the map
- KHQ06_10695: tRNA-Ala [K14218]
- KHQ06_14445: tRNA-Ala [K14218]
- KHQ06_14765: tRNA-Ala [K14218]
- KHQ06_05995: tRNA-Ala [K14218]
- KHQ06_30795: tRNA-Arg [K14219]
- KHQ06_00155: tRNA-Arg [K14219]
- KHQ06_35920: tRNA-Arg [K14219]
- KHQ06_02265: tRNA-Arg [K14219]
- KHQ06_07025: tRNA-Arg [K14219]
- KHQ06_15475: tRNA-Asn [K14220]
- KHQ06_02955: tRNA-Asp [K14221]
- KHQ06_12110: tRNA-Asp [K14221]
- KHQ06_30085: tRNA-Cys [K14222]
- KHQ06_00215: tRNA-Cys [K14222]
- KHQ06_34120: tRNA-Gln [K14223]
- KHQ06_11105: tRNA-Gln [K14223]
- KHQ06_30800: tRNA-Gln [K14223]
- KHQ06_02960: tRNA-Glu [K14224]
- KHQ06_14095: tRNA-Glu [K14224]
- KHQ06_34115: tRNA-Glu [K14224]
- KHQ06_28205: tRNA-Glu [K14224]
- KHQ06_35690: tRNA-Gly [K14225]
- KHQ06_30080: tRNA-Gly [K14225]
- KHQ06_30120: tRNA-Gly [K14225]
- KHQ06_30140: tRNA-Gly [K14225]
- KHQ06_30290: tRNA-Gly [K14225]
- KHQ06_04705: tRNA-Gly [K14225]
- KHQ06_36225: tRNA-His [K14226]
- KHQ06_05990: tRNA-Ile [K14227]
- KHQ06_23270: tRNA-Leu [K14228]
- KHQ06_11370: tRNA-Leu [K14228]
- KHQ06_23290: tRNA-Leu [K14228]
- KHQ06_06105: tRNA-Leu [K14228]
- KHQ06_36775: tRNA-Leu [K14228]
- KHQ06_18395: tRNA-Leu [K14228]
- KHQ06_36445: tRNA-Lys [K14229]
- KHQ06_02970: tRNA-Lys [K14229]
- KHQ06_36580: tRNA-Lys [K14229]
- KHQ06_09450: tRNA-Met [K14230]
- KHQ06_13490: tRNA-Met [K14230]
- KHQ06_13585: tRNA-Met [K14230]
- KHQ06_13630: tRNA-Met [K14230]
- KHQ06_15640: tRNA-Ile [K14230]
- KHQ06_02950: tRNA-Phe [K14231]
- KHQ06_19915: tRNA-Pro [K14232]
- KHQ06_07815: tRNA-Pro [K14232]
- KHQ06_35695: tRNA-Pro [K14232]
- KHQ06_07000: tRNA-Ser [K14233]
- KHQ06_07070: tRNA-Ser [K14233]
- KHQ06_07020: tRNA-Ser [K14233]
- KHQ06_07185: tRNA-Ser [K14233]
- KHQ06_08020: tRNA-Thr [K14234]
- KHQ06_09445: tRNA-Thr [K14234]
- KHQ06_03300: tRNA-Thr [K14234]
- KHQ06_09465: tRNA-Trp [K14235]
- KHQ06_18430: tRNA-Trp [K14235]
- KHQ06_09440: tRNA-Tyr [K14236]
- KHQ06_30090: tRNA-Val [K14237]
- KHQ06_30125: tRNA-Val [K14237]
- KHQ06_15880: tRNA-Val [K14237]
- KHQ06_29880: tRNA-Val [K14237]
- KHQ06_30075: tRNA-Val [K14237]
